MapMan bin: Nutrient uptake > nitrogen assimilation > ammonium assimilation > glutamate synthase activities > NADH-dependent glutamate synthase (NADH-GOGAT)
Species: Asparagus officinalis
Database: MapMan bin assignment (PLAZA 5.0)
Identifier: 25.1.4.2.2
Parent bin: Nutrient uptake > nitrogen assimilation > ammonium assimilation > glutamate synthase activities

Genes assigned to this bin (1):
- evm.TU.AsparagusV1_05.2833.V1.1
